Pathway: Phenylpropanoid biosynthesis - Spermophilus citellus (European ground squirrel)
KEGG pathway scil00940
Organism: Spermophilus citellus (European ground squirrel)
Derived from the reference map by orthology, which does not show that the pathway is active here.
Only part of this genome's gene assignments is listed here.
Class: Metabolism > Biosynthesis of other secondary metabolites

Reactions
* Coniferyl alcohol <=> Guaiacyl lignin (R02596, EC 1.11.1.7). Catalysed by peroxiredoxin 6: PRDX6 (308651114).
* Sinapyl alcohol <=> Syringyl lignin (R03919, EC 1.11.1.7). Catalysed by peroxiredoxin 6: PRDX6.
* 5-Hydroxyconiferyl alcohol <=> 5-Hydroxy-guaiacyl lignin (R07443, EC 1.11.1.7). Catalysed by peroxiredoxin 6: PRDX6.
* 4-Coumaryl alcohol <=> p-Hydroxyphenyl lignin (R04007, EC 1.11.1.7). Catalysed by peroxiredoxin 6: PRDX6.
